# augustus_masked-scaffold7961-abinit-gene-0.7 targets

Organism: Eragrostis tef
Source: PlantRegMap
Method: promoter scan with the factor's binding motif, no further support

Genes with the motif in their promoter (714):
maker-scaffold6915-snap-gene-0.44, maker-scaffold1314-snap-gene-2.50, maker-scaffold116-augustus-gene-0.35, augustus_masked-scaffold6734-abinit-gene-0.0, maker-scaffold10422-augustus-gene-0.30, maker-scaffold942-snap-gene-0.32, maker-scaffold4222-augustus-gene-0.40, snap_masked-scaffold118-abinit-gene-2.16, maker-scaffold1285-snap-gene-0.34, maker-scaffold2905-augustus-gene-1.34, maker-scaffold2981-snap-gene-1.37, maker-scaffold22-augustus-gene-0.39, augustus_masked-scaffold6812-abinit-gene-1.7, maker-scaffold7842-augustus-gene-1.31, maker-scaffold4145-snap-gene-1.21, maker-scaffold3313-snap-gene-0.26, maker-scaffold2344-snap-gene-0.22, maker-scaffold2556-snap-gene-0.14, maker-scaffold138-snap-gene-0.54, maker-scaffold5960-augustus-gene-0.29, maker-scaffold4952-augustus-gene-0.33, maker-scaffold5038-augustus-gene-0.23, maker-scaffold2854-augustus-gene-0.36, maker-scaffold2052-augustus-gene-0.39, maker-scaffold2295-snap-gene-0.15,
maker-scaffold793-snap-gene-0.27, maker-scaffold5195-snap-gene-0.16, augustus_masked-scaffold5600-abinit-gene-0.2, maker-scaffold1871-snap-gene-0.17, maker-scaffold883-augustus-gene-2.46, maker-scaffold3475-augustus-gene-0.27, snap_masked-scaffold2850-abinit-gene-1.7, augustus_masked-scaffold4868-abinit-gene-0.1, augustus_masked-scaffold2718-abinit-gene-0.8, maker-scaffold6860-snap-gene-0.32, maker-scaffold616-augustus-gene-2.55, maker-scaffold442-augustus-gene-0.48, maker-scaffold5669-augustus-gene-0.27, maker-scaffold2698-augustus-gene-0.32, augustus_masked-scaffold2858-abinit-gene-0.2, snap_masked-scaffold313-abinit-gene-0.11, maker-scaffold462-augustus-gene-0.21, maker-scaffold2428-augustus-gene-0.42, maker-scaffold9087-augustus-gene-0.50, maker-scaffold1345-snap-gene-0.57, maker-scaffold2205-augustus-gene-2.10, maker-scaffold6918-augustus-gene-1.23, maker-scaffold2633-augustus-gene-0.15, maker-scaffold203-snap-gene-0.37, maker-scaffold1834-augustus-gene-0.45,
snap_masked-scaffold1438-abinit-gene-0.17, maker-scaffold9480-snap-gene-0.28, maker-scaffold2755-augustus-gene-0.18, maker-scaffold732-snap-gene-0.26, maker-scaffold269-snap-gene-0.49, maker-scaffold22-snap-gene-0.42, maker-scaffold10225-augustus-gene-0.15, maker-scaffold1491-augustus-gene-1.14, maker-scaffold10297-snap-gene-0.47, maker-scaffold2045-augustus-gene-1.30, maker-scaffold9578-augustus-gene-0.11, maker-scaffold5567-augustus-gene-1.50, maker-scaffold5326-augustus-gene-0.16, maker-scaffold591-augustus-gene-0.30, maker-scaffold3512-snap-gene-1.17, maker-scaffold2878-augustus-gene-0.15, snap_masked-scaffold1698-abinit-gene-0.28, maker-scaffold660-snap-gene-0.33, maker-scaffold4926-augustus-gene-0.26, maker-scaffold2436-snap-gene-0.27, maker-scaffold6057-snap-gene-1.57, maker-scaffold3420-augustus-gene-0.32, maker-scaffold11438-augustus-gene-0.25, maker-scaffold13343-augustus-gene-0.6, maker-scaffold937-augustus-gene-0.44,
maker-scaffold1942-augustus-gene-1.32, augustus_masked-scaffold2156-abinit-gene-1.0, maker-scaffold705-snap-gene-0.8, maker-scaffold941-snap-gene-1.37, maker-scaffold15428-snap-gene-0.11, maker-scaffold1693-augustus-gene-0.25, augustus_masked-scaffold1923-abinit-gene-0.2, maker-scaffold6084-snap-gene-0.32, maker-scaffold2226-snap-gene-0.20, maker-scaffold2754-snap-gene-1.20, augustus_masked-scaffold586-abinit-gene-0.3, maker-scaffold9713-snap-gene-0.45, maker-scaffold9064-snap-gene-1.29, snap_masked-scaffold4212-abinit-gene-0.19, augustus_masked-scaffold3809-abinit-gene-0.6, maker-scaffold3724-snap-gene-1.41, maker-scaffold1604-augustus-gene-1.32, maker-scaffold1675-augustus-gene-0.31, maker-scaffold883-augustus-gene-3.33, snap_masked-scaffold6969-abinit-gene-1.15, snap_masked-scaffold5154-abinit-gene-0.25, augustus_masked-scaffold433-abinit-gene-2.11, maker-scaffold10599-augustus-gene-0.8, maker-scaffold3811-augustus-gene-0.9, maker-scaffold3635-snap-gene-0.27,
maker-scaffold4489-augustus-gene-1.20, snap_masked-scaffold7863-abinit-gene-0.5, maker-scaffold253-augustus-gene-1.34, maker-scaffold146-snap-gene-0.40, augustus_masked-scaffold4453-abinit-gene-0.0, snap_masked-scaffold11538-abinit-gene-0.1, maker-scaffold5535-snap-gene-0.19, maker-scaffold4888-augustus-gene-0.28, maker-scaffold401-snap-gene-0.34, maker-scaffold832-augustus-gene-0.36, maker-scaffold2616-augustus-gene-0.19, maker-scaffold252-snap-gene-0.36, maker-scaffold1508-augustus-gene-0.25, maker-scaffold1508-augustus-gene-1.41, snap_masked-scaffold784-abinit-gene-0.32, snap_masked-scaffold3521-abinit-gene-0.9, maker-scaffold38-snap-gene-0.28, maker-scaffold6735-snap-gene-0.20, maker-scaffold12628-snap-gene-0.24, maker-scaffold10187-augustus-gene-0.40, maker-scaffold2358-snap-gene-0.22, maker-scaffold2806-augustus-gene-0.46, maker-scaffold8746-snap-gene-0.31, maker-scaffold8693-snap-gene-0.18, maker-scaffold7740-snap-gene-0.6,
maker-scaffold6812-snap-gene-1.36, augustus_masked-scaffold798-abinit-gene-0.4, maker-scaffold5353-augustus-gene-0.31, maker-scaffold1877-augustus-gene-0.16, maker-scaffold9786-snap-gene-0.39, maker-scaffold4910-snap-gene-1.36, snap_masked-scaffold3180-abinit-gene-1.22, augustus_masked-scaffold610-abinit-gene-0.1, maker-scaffold1882-augustus-gene-1.34, maker-scaffold8112-augustus-gene-0.23, maker-scaffold1402-snap-gene-0.45, maker-scaffold3829-snap-gene-1.69, maker-scaffold1043-snap-gene-0.24, snap_masked-scaffold1996-abinit-gene-0.24, maker-scaffold7994-augustus-gene-0.23, maker-scaffold1510-snap-gene-2.37, maker-scaffold3313-snap-gene-0.25, maker-scaffold2180-augustus-gene-0.22, maker-scaffold589-augustus-gene-0.31, maker-scaffold16809-augustus-gene-0.20, maker-scaffold18-snap-gene-0.29, maker-scaffold1783-snap-gene-0.24, snap_masked-scaffold1028-abinit-gene-1.21, augustus_masked-scaffold1404-abinit-gene-2.5, maker-scaffold4696-snap-gene-1.53,
augustus_masked-scaffold3280-abinit-gene-1.6, maker-scaffold2194-snap-gene-2.12, snap_masked-scaffold21-abinit-gene-3.37, maker-scaffold1053-augustus-gene-0.19, maker-scaffold2893-augustus-gene-0.31, maker-scaffold907-snap-gene-1.38, maker-scaffold2616-augustus-gene-0.18, maker-scaffold1407-augustus-gene-0.27, maker-scaffold2400-snap-gene-1.45, maker-scaffold5062-snap-gene-2.56, maker-scaffold59-augustus-gene-0.19, maker-scaffold2093-snap-gene-0.25, maker-scaffold2400-snap-gene-2.46, maker-scaffold1889-snap-gene-0.54, snap_masked-scaffold2236-abinit-gene-1.38, augustus_masked-scaffold5871-abinit-gene-0.8, maker-scaffold1632-augustus-gene-0.35, maker-scaffold4926-snap-gene-0.32, maker-scaffold9313-augustus-gene-0.26, maker-scaffold5368-snap-gene-1.36, maker-scaffold372-augustus-gene-0.28, augustus_masked-scaffold5062-abinit-gene-2.0, snap_masked-scaffold2730-abinit-gene-0.25, maker-scaffold616-snap-gene-2.61, maker-scaffold374-augustus-gene-0.35,
snap_masked-scaffold13898-abinit-gene-0.5, maker-scaffold1396-augustus-gene-0.21, maker-scaffold953-snap-gene-0.5, maker-scaffold4893-augustus-gene-0.27, snap_masked-scaffold2909-abinit-gene-0.11, maker-scaffold7631-snap-gene-0.37, maker-scaffold8089-augustus-gene-0.48, maker-scaffold344-snap-gene-1.42, augustus_masked-scaffold10585-abinit-gene-0.6, maker-scaffold12-augustus-gene-0.47, maker-scaffold4742-augustus-gene-0.42, maker-scaffold713-snap-gene-0.39, maker-scaffold1367-augustus-gene-0.14, maker-scaffold1438-augustus-gene-0.25, maker-scaffold3442-snap-gene-0.32, maker-scaffold3455-snap-gene-0.34, maker-scaffold11854-snap-gene-0.18, augustus_masked-scaffold4730-abinit-gene-0.9, maker-scaffold3091-snap-gene-2.45, maker-scaffold306-augustus-gene-0.30, maker-scaffold4224-augustus-gene-0.26, maker-scaffold7500-augustus-gene-0.46, maker-scaffold3105-augustus-gene-0.10, snap_masked-scaffold1305-abinit-gene-0.18, maker-scaffold1057-snap-gene-2.48,
maker-scaffold743-snap-gene-0.44, maker-scaffold4013-snap-gene-0.37, maker-scaffold7725-snap-gene-0.0, maker-scaffold1455-snap-gene-0.28, snap_masked-scaffold1518-abinit-gene-0.22, maker-scaffold6409-snap-gene-0.37, maker-scaffold1135-augustus-gene-0.39, maker-scaffold2848-augustus-gene-0.26, maker-scaffold608-snap-gene-0.36, maker-scaffold942-snap-gene-2.45, maker-scaffold5028-snap-gene-0.19, maker-scaffold3167-snap-gene-1.66, maker-scaffold11799-augustus-gene-0.12, maker-scaffold6217-augustus-gene-0.19, maker-scaffold1135-snap-gene-0.51, maker-scaffold1684-snap-gene-0.10, maker-scaffold1028-snap-gene-1.39, maker-scaffold798-augustus-gene-0.29, maker-scaffold13705-augustus-gene-0.10, maker-scaffold27-snap-gene-0.32, maker-scaffold3312-snap-gene-1.34, maker-scaffold2525-snap-gene-0.41, maker-scaffold2098-snap-gene-0.29, maker-scaffold610-augustus-gene-2.60, maker-scaffold609-augustus-gene-1.11,
maker-scaffold8236-augustus-gene-0.23, maker-scaffold5510-snap-gene-0.29, maker-scaffold7744-snap-gene-0.8, maker-scaffold6638-snap-gene-0.37, maker-scaffold97-snap-gene-2.25, maker-scaffold421-snap-gene-0.10, maker-scaffold8320-augustus-gene-0.5, maker-scaffold4011-snap-gene-1.48, maker-scaffold2404-augustus-gene-1.41, maker-scaffold4058-augustus-gene-0.27, maker-scaffold8000-augustus-gene-0.21, maker-scaffold3211-augustus-gene-0.29, maker-scaffold586-augustus-gene-0.30, maker-scaffold9092-augustus-gene-1.31, augustus_masked-scaffold1523-abinit-gene-2.13, maker-scaffold1285-snap-gene-0.33, snap_masked-scaffold2301-abinit-gene-1.31, maker-scaffold426-snap-gene-0.27, maker-scaffold2703-augustus-gene-1.46, maker-scaffold3035-snap-gene-0.20, maker-scaffold1761-augustus-gene-1.38, snap_masked-scaffold991-abinit-gene-0.19, maker-scaffold12706-snap-gene-0.53, snap_masked-scaffold7614-abinit-gene-0.7, maker-scaffold3636-snap-gene-0.12,
maker-scaffold9696-augustus-gene-0.38, maker-scaffold5455-snap-gene-0.28, maker-scaffold9994-augustus-gene-0.10, maker-scaffold1113-augustus-gene-0.25, maker-scaffold11899-snap-gene-0.33, maker-scaffold8012-snap-gene-0.36, maker-scaffold9647-augustus-gene-0.23, maker-scaffold7007-snap-gene-0.16, maker-scaffold473-snap-gene-1.30, maker-scaffold4452-snap-gene-0.30, maker-scaffold1073-augustus-gene-1.36, maker-scaffold3602-augustus-gene-0.32, maker-scaffold9064-snap-gene-1.32, maker-scaffold675-augustus-gene-0.9, maker-scaffold5531-augustus-gene-0.6, maker-scaffold72-snap-gene-1.35, maker-scaffold5477-augustus-gene-0.38, augustus_masked-scaffold914-abinit-gene-1.2, maker-scaffold10178-snap-gene-0.26, maker-scaffold7458-augustus-gene-0.24, maker-scaffold1375-snap-gene-0.17, maker-scaffold3092-augustus-gene-0.34, maker-scaffold6359-augustus-gene-0.21, maker-scaffold1118-snap-gene-2.38, augustus_masked-scaffold9982-abinit-gene-0.0,
maker-scaffold449-snap-gene-0.40, maker-scaffold5337-augustus-gene-0.10, augustus_masked-scaffold2224-abinit-gene-1.7, maker-scaffold2025-augustus-gene-0.30, snap_masked-scaffold9418-abinit-gene-0.16, maker-scaffold4033-augustus-gene-0.37, maker-scaffold1372-augustus-gene-1.35, maker-scaffold9437-augustus-gene-0.19, maker-scaffold2045-augustus-gene-3.47, maker-scaffold479-snap-gene-0.32, maker-scaffold8487-snap-gene-0.7, maker-scaffold1053-snap-gene-0.24, maker-scaffold6798-snap-gene-0.10, maker-scaffold5019-snap-gene-0.20, maker-scaffold7192-augustus-gene-0.39, maker-scaffold2428-augustus-gene-1.25, maker-scaffold6881-snap-gene-0.28, maker-scaffold620-snap-gene-0.25, maker-scaffold3392-snap-gene-0.62, maker-scaffold836-snap-gene-1.13, maker-scaffold773-snap-gene-0.35, maker-scaffold1510-augustus-gene-1.35, maker-scaffold5709-augustus-gene-0.36, maker-scaffold2856-snap-gene-0.34, maker-scaffold6473-augustus-gene-0.10,
maker-scaffold1462-augustus-gene-1.9, maker-scaffold1033-snap-gene-0.33, maker-scaffold1504-augustus-gene-0.28, maker-scaffold5503-augustus-gene-0.14, maker-scaffold176-snap-gene-1.18, augustus_masked-scaffold1813-abinit-gene-2.9, maker-scaffold4860-augustus-gene-0.29, augustus_masked-scaffold2760-abinit-gene-1.9, maker-scaffold9720-augustus-gene-0.10, maker-scaffold6383-snap-gene-1.55, maker-scaffold1918-augustus-gene-0.30, augustus_masked-scaffold6789-abinit-gene-0.3, maker-scaffold4749-snap-gene-1.3, maker-scaffold4780-snap-gene-0.17, maker-scaffold798-augustus-gene-0.26, maker-scaffold8032-augustus-gene-1.23, maker-scaffold4795-augustus-gene-1.33, maker-scaffold8616-snap-gene-0.18, maker-scaffold941-augustus-gene-1.30, maker-scaffold4070-augustus-gene-0.17, augustus_masked-scaffold7686-abinit-gene-1.15, augustus_masked-scaffold8478-abinit-gene-0.7, maker-scaffold2910-snap-gene-2.42, maker-scaffold5668-augustus-gene-0.30, maker-scaffold9713-augustus-gene-0.43,
maker-scaffold740-augustus-gene-0.37, maker-scaffold2785-snap-gene-0.9, maker-scaffold3167-snap-gene-1.59, maker-scaffold2533-augustus-gene-0.23, maker-scaffold1896-augustus-gene-0.29, augustus_masked-scaffold6554-abinit-gene-0.1, maker-scaffold4924-augustus-gene-2.13, maker-scaffold9418-snap-gene-0.42, maker-scaffold2714-augustus-gene-0.33, snap_masked-scaffold3397-abinit-gene-0.21, maker-scaffold2130-snap-gene-1.35, maker-scaffold2697-snap-gene-1.44, maker-scaffold10320-snap-gene-0.13, maker-scaffold5448-augustus-gene-0.20, maker-scaffold1599-snap-gene-0.28, maker-scaffold5945-augustus-gene-0.22, maker-scaffold473-snap-gene-1.31, maker-scaffold3738-snap-gene-0.30, maker-scaffold973-snap-gene-2.25, maker-scaffold116-augustus-gene-0.40, maker-scaffold6709-snap-gene-0.18, augustus_masked-scaffold1433-abinit-gene-0.1, maker-scaffold5634-augustus-gene-1.23, maker-scaffold4655-augustus-gene-1.25, maker-scaffold1027-snap-gene-1.51,
maker-scaffold5871-augustus-gene-0.37, maker-scaffold4655-augustus-gene-1.29, maker-scaffold5709-snap-gene-0.42, maker-scaffold2871-augustus-gene-3.27, augustus_masked-scaffold319-abinit-gene-1.6, maker-scaffold1698-snap-gene-0.41, maker-scaffold21-snap-gene-4.60, maker-scaffold3223-augustus-gene-1.58, maker-scaffold2466-snap-gene-1.44, maker-scaffold18010-augustus-gene-0.4, snap_masked-scaffold788-abinit-gene-0.18, snap_masked-scaffold8934-abinit-gene-0.12, maker-scaffold1278-snap-gene-0.51, augustus_masked-scaffold1156-abinit-gene-1.0, snap_masked-scaffold3790-abinit-gene-0.13, maker-scaffold8213-augustus-gene-0.39, augustus_masked-scaffold4555-abinit-gene-0.0, maker-scaffold14408-augustus-gene-0.7, snap_masked-scaffold3078-abinit-gene-3.26, maker-scaffold4510-snap-gene-0.11, maker-scaffold442-snap-gene-0.50, maker-scaffold296-augustus-gene-1.42, maker-scaffold2281-augustus-gene-0.33, maker-scaffold1882-snap-gene-1.51, maker-scaffold5971-snap-gene-0.21,
snap_masked-scaffold2585-abinit-gene-0.17, maker-scaffold4893-snap-gene-0.39, maker-scaffold783-augustus-gene-2.22, maker-scaffold5394-snap-gene-0.24, maker-scaffold6671-augustus-gene-0.30, maker-scaffold8469-augustus-gene-0.10, maker-scaffold2003-snap-gene-2.39, maker-scaffold9423-snap-gene-0.59, maker-scaffold5147-augustus-gene-0.39, maker-scaffold64-augustus-gene-0.18, maker-scaffold9774-augustus-gene-0.19, snap_masked-scaffold3109-abinit-gene-0.10, maker-scaffold1302-snap-gene-2.44, maker-scaffold3482-augustus-gene-0.35, snap_masked-scaffold2654-abinit-gene-1.29, maker-scaffold3737-snap-gene-1.13, maker-scaffold1756-augustus-gene-0.44, maker-scaffold699-augustus-gene-1.36, maker-scaffold2788-snap-gene-1.49, maker-scaffold5731-snap-gene-0.53, maker-scaffold2169-augustus-gene-2.30, maker-scaffold3482-augustus-gene-0.28, maker-scaffold4011-augustus-gene-0.31, maker-scaffold4194-snap-gene-2.38, augustus_masked-scaffold1314-abinit-gene-2.2,
maker-scaffold2739-augustus-gene-1.26, maker-scaffold3652-snap-gene-1.18, snap_masked-scaffold378-abinit-gene-0.12, maker-scaffold3266-augustus-gene-1.28, maker-scaffold4802-snap-gene-0.63, maker-scaffold181-snap-gene-4.18, maker-scaffold510-snap-gene-0.21, maker-scaffold2936-snap-gene-0.32, maker-scaffold16240-augustus-gene-0.12, maker-scaffold1148-augustus-gene-0.12, maker-scaffold11034-augustus-gene-0.35, maker-scaffold5358-augustus-gene-0.24, maker-scaffold3113-snap-gene-0.24, snap_masked-scaffold2777-abinit-gene-0.18, maker-scaffold1158-augustus-gene-0.12, maker-scaffold2042-augustus-gene-1.37, maker-scaffold3505-augustus-gene-0.32, maker-scaffold1334-snap-gene-0.56, maker-scaffold3602-augustus-gene-0.33, maker-scaffold3429-snap-gene-0.39, maker-scaffold3196-augustus-gene-0.39, maker-scaffold15752-augustus-gene-0.12, augustus_masked-scaffold867-abinit-gene-0.1, maker-scaffold7591-augustus-gene-1.34, maker-scaffold3706-snap-gene-0.36,
augustus_masked-scaffold2163-abinit-gene-1.16, maker-scaffold2558-snap-gene-0.26, maker-scaffold3548-snap-gene-0.56, maker-scaffold1800-snap-gene-0.24, maker-scaffold5709-snap-gene-0.38, maker-scaffold4589-snap-gene-0.36, maker-scaffold3575-snap-gene-0.36, snap_masked-scaffold616-abinit-gene-0.17, maker-scaffold1886-snap-gene-0.42, maker-scaffold4758-snap-gene-0.11, maker-scaffold5160-snap-gene-0.51, maker-scaffold2278-snap-gene-0.30, maker-scaffold4230-augustus-gene-1.25, maker-scaffold3566-snap-gene-0.24, snap_masked-scaffold919-abinit-gene-0.17, maker-scaffold8398-snap-gene-0.40, maker-scaffold4856-augustus-gene-0.35, maker-scaffold679-augustus-gene-0.14, maker-scaffold7030-snap-gene-0.52, maker-scaffold1341-augustus-gene-1.37, maker-scaffold3318-snap-gene-0.9, maker-scaffold1069-snap-gene-1.37, maker-scaffold4892-snap-gene-1.35, snap_masked-scaffold2876-abinit-gene-0.9, maker-scaffold2600-snap-gene-2.39,
snap_masked-scaffold2707-abinit-gene-0.13, maker-scaffold2380-snap-gene-2.44, maker-scaffold5294-snap-gene-0.34, maker-scaffold4216-augustus-gene-1.34, maker-scaffold520-snap-gene-3.35, maker-scaffold628-snap-gene-1.60, maker-scaffold4305-augustus-gene-0.35, maker-scaffold258-snap-gene-0.50, maker-scaffold9617-snap-gene-0.17, augustus_masked-scaffold416-abinit-gene-2.9, maker-scaffold2197-augustus-gene-1.39, maker-scaffold6988-augustus-gene-0.34, maker-scaffold2714-snap-gene-0.44, snap_masked-scaffold5389-abinit-gene-0.13, maker-scaffold3868-snap-gene-0.36, maker-scaffold599-augustus-gene-1.35, maker-scaffold2300-augustus-gene-0.43, maker-scaffold5709-augustus-gene-0.31, maker-scaffold100-snap-gene-1.58, maker-scaffold5601-augustus-gene-0.32, snap_masked-scaffold3769-abinit-gene-0.7, maker-scaffold2858-snap-gene-0.16, augustus_masked-C8457417-abinit-gene-0.0, maker-scaffold954-snap-gene-0.56, maker-scaffold5194-augustus-gene-0.21,
snap_masked-scaffold13588-abinit-gene-0.14, maker-scaffold9869-snap-gene-0.32, maker-scaffold324-snap-gene-0.36, maker-scaffold6969-snap-gene-1.35, maker-scaffold1860-augustus-gene-0.28, maker-scaffold2600-augustus-gene-2.33, maker-scaffold499-augustus-gene-1.27, maker-scaffold5889-snap-gene-1.13, maker-scaffold409-augustus-gene-2.48, maker-scaffold321-augustus-gene-1.34, maker-scaffold2922-snap-gene-0.45, maker-scaffold8020-snap-gene-0.27, maker-scaffold6245-snap-gene-1.30, maker-scaffold5907-snap-gene-1.43, maker-scaffold6444-snap-gene-0.23, maker-scaffold5579-snap-gene-0.22, snap_masked-scaffold2371-abinit-gene-0.32, maker-scaffold2288-snap-gene-0.19, snap_masked-scaffold201-abinit-gene-0.9, maker-scaffold1636-augustus-gene-2.33, maker-scaffold2460-augustus-gene-1.9, maker-scaffold8825-snap-gene-0.45, maker-scaffold3548-augustus-gene-0.40, maker-scaffold590-snap-gene-2.18, maker-scaffold6759-augustus-gene-0.20,
maker-scaffold585-augustus-gene-1.43, augustus_masked-scaffold9647-abinit-gene-0.3, maker-scaffold4106-snap-gene-2.37, maker-scaffold2600-augustus-gene-0.27, maker-scaffold4451-snap-gene-1.38, maker-scaffold2113-snap-gene-1.23, maker-scaffold714-snap-gene-1.52, maker-scaffold836-snap-gene-1.14, maker-scaffold1621-snap-gene-2.30, maker-scaffold397-augustus-gene-0.36, maker-scaffold12621-augustus-gene-0.10, maker-scaffold481-augustus-gene-1.25, maker-scaffold662-augustus-gene-0.11, maker-scaffold610-augustus-gene-1.38, maker-scaffold773-snap-gene-0.32, snap_masked-scaffold3095-abinit-gene-1.10, maker-scaffold6238-augustus-gene-0.33, augustus_masked-scaffold747-abinit-gene-0.5, maker-scaffold4201-snap-gene-1.20, maker-scaffold10289-snap-gene-1.35, maker-scaffold3674-snap-gene-0.40, maker-scaffold1948-snap-gene-0.41, maker-scaffold4441-snap-gene-0.31, maker-scaffold4675-snap-gene-1.25, snap_masked-scaffold9837-abinit-gene-0.12,
maker-scaffold7646-snap-gene-0.26, maker-scaffold2509-augustus-gene-1.35, maker-scaffold2596-augustus-gene-0.29, maker-scaffold767-augustus-gene-0.25, maker-scaffold1851-snap-gene-0.48, maker-scaffold440-augustus-gene-0.22, maker-scaffold2291-snap-gene-0.38, maker-scaffold90-snap-gene-0.52, maker-scaffold10613-augustus-gene-0.16, maker-scaffold1538-augustus-gene-1.12, maker-scaffold2975-snap-gene-3.40, maker-scaffold11899-augustus-gene-0.23, snap_masked-scaffold3159-abinit-gene-0.24, maker-scaffold704-augustus-gene-0.32, maker-scaffold4696-snap-gene-1.44, maker-scaffold931-augustus-gene-1.25, maker-scaffold2092-snap-gene-0.33, maker-scaffold770-augustus-gene-0.36, maker-scaffold4182-snap-gene-0.4, maker-scaffold6137-augustus-gene-0.23, maker-scaffold5892-augustus-gene-0.18, snap_masked-scaffold2533-abinit-gene-1.29, maker-scaffold231-snap-gene-2.49, maker-scaffold1849-snap-gene-1.50, augustus_masked-scaffold3412-abinit-gene-2.10,
maker-scaffold490-augustus-gene-1.34, maker-scaffold171-augustus-gene-0.21, maker-scaffold4649-snap-gene-0.24, maker-scaffold21-snap-gene-4.58, snap_masked-scaffold8282-abinit-gene-0.22, maker-scaffold7758-augustus-gene-0.15, maker-scaffold2161-snap-gene-1.31, maker-scaffold222-snap-gene-0.11, maker-scaffold8412-snap-gene-0.17, maker-scaffold8512-snap-gene-0.14, maker-scaffold2153-augustus-gene-0.23, maker-scaffold2276-snap-gene-0.24, maker-scaffold4472-snap-gene-0.38, maker-scaffold319-augustus-gene-1.24, maker-scaffold3685-snap-gene-1.61, maker-scaffold4547-augustus-gene-2.37, maker-scaffold7646-augustus-gene-0.20, augustus_masked-scaffold806-abinit-gene-2.1, maker-scaffold2615-augustus-gene-2.40, maker-scaffold1418-snap-gene-1.46, maker-scaffold926-augustus-gene-0.33, maker-scaffold5410-snap-gene-0.24, maker-scaffold1372-augustus-gene-1.32, augustus_masked-scaffold346-abinit-gene-0.0, maker-scaffold2840-augustus-gene-0.28,
maker-scaffold3853-snap-gene-1.37, maker-scaffold1253-augustus-gene-1.20, maker-scaffold2676-augustus-gene-1.18, maker-scaffold7456-snap-gene-0.19, snap_masked-scaffold9918-abinit-gene-0.11, maker-scaffold1694-augustus-gene-0.9, maker-scaffold1911-augustus-gene-0.29, maker-scaffold1119-snap-gene-0.43, maker-scaffold2018-snap-gene-2.29, maker-scaffold181-augustus-gene-4.13, maker-scaffold6238-snap-gene-0.45, augustus_masked-C8417765-abinit-gene-0.0, maker-scaffold398-snap-gene-0.44, maker-scaffold12239-augustus-gene-0.17, maker-scaffold4117-augustus-gene-0.45, maker-scaffold2494-snap-gene-0.31, maker-scaffold5619-snap-gene-0.42, maker-scaffold1405-augustus-gene-0.27, snap_masked-scaffold939-abinit-gene-0.11, snap_masked-scaffold555-abinit-gene-0.15, maker-scaffold6969-augustus-gene-1.27, maker-scaffold375-snap-gene-1.32, maker-scaffold4222-snap-gene-0.53, maker-scaffold4849-augustus-gene-0.29, maker-scaffold3211-augustus-gene-0.26,
maker-scaffold3349-snap-gene-0.40, maker-scaffold462-augustus-gene-2.39, maker-scaffold1052-snap-gene-1.53, maker-scaffold3114-augustus-gene-0.31, maker-scaffold426-augustus-gene-0.26, maker-scaffold1493-augustus-gene-1.28, maker-scaffold610-augustus-gene-2.53, maker-scaffold22239-snap-gene-0.3, maker-scaffold14489-snap-gene-0.29, augustus_masked-scaffold8000-abinit-gene-0.6, snap_masked-scaffold5551-abinit-gene-0.19, maker-scaffold2906-augustus-gene-1.33, snap_masked-scaffold4033-abinit-gene-0.25, snap_masked-scaffold972-abinit-gene-0.22, maker-scaffold1429-augustus-gene-2.44, maker-scaffold7373-augustus-gene-0.22, maker-scaffold616-augustus-gene-1.36, maker-scaffold15171-augustus-gene-0.16, maker-scaffold262-augustus-gene-1.14, maker-scaffold8589-augustus-gene-0.17, maker-scaffold2804-snap-gene-1.25, maker-scaffold2975-snap-gene-3.37, maker-scaffold3337-snap-gene-0.40, maker-scaffold3665-snap-gene-0.31, snap_masked-scaffold10254-abinit-gene-0.5,
maker-scaffold4573-snap-gene-1.17, maker-scaffold10611-snap-gene-0.41, snap_masked-scaffold2993-abinit-gene-0.5, maker-scaffold8775-augustus-gene-1.17, maker-scaffold906-snap-gene-1.28, maker-scaffold280-augustus-gene-2.34, maker-scaffold2566-snap-gene-1.75, maker-scaffold972-snap-gene-0.36, maker-scaffold2406-augustus-gene-0.18, maker-scaffold253-augustus-gene-1.33, maker-scaffold9128-snap-gene-0.18, maker-scaffold6671-snap-gene-2.31, maker-scaffold3529-snap-gene-0.11, maker-scaffold1646-snap-gene-0.31, maker-scaffold5567-snap-gene-0.40, maker-scaffold6040-snap-gene-1.43, maker-scaffold2737-augustus-gene-0.39, augustus_masked-scaffold2567-abinit-gene-0.1, maker-scaffold6027-augustus-gene-0.17, maker-scaffold2264-snap-gene-0.64, maker-scaffold638-snap-gene-2.28, maker-scaffold2368-augustus-gene-1.44, maker-scaffold4570-augustus-gene-0.31, maker-scaffold2301-augustus-gene-1.53, maker-scaffold2326-snap-gene-1.61,
maker-scaffold2224-augustus-gene-1.61, maker-scaffold12020-augustus-gene-0.5, maker-scaffold8652-augustus-gene-0.24, snap_masked-scaffold21-abinit-gene-3.39, maker-scaffold462-augustus-gene-2.34, maker-scaffold4547-snap-gene-1.34, snap_masked-scaffold629-abinit-gene-2.14, maker-scaffold10027-snap-gene-0.5, maker-scaffold11055-augustus-gene-0.37, augustus_masked-scaffold467-abinit-gene-0.3, maker-scaffold738-snap-gene-1.49, maker-scaffold1400-augustus-gene-0.38, augustus_masked-scaffold6238-abinit-gene-0.5, maker-scaffold3674-augustus-gene-0.36, maker-scaffold11034-snap-gene-0.43, maker-scaffold883-snap-gene-2.52, snap_masked-scaffold8638-abinit-gene-0.7, snap_masked-scaffold5804-abinit-gene-1.31, maker-scaffold6306-augustus-gene-0.35, maker-scaffold582-snap-gene-0.39, maker-scaffold1603-snap-gene-0.36, maker-scaffold1689-snap-gene-0.27, maker-scaffold1064-augustus-gene-3.13, maker-scaffold9750-snap-gene-0.50, maker-scaffold5018-augustus-gene-1.39,
maker-scaffold3727-snap-gene-0.44, maker-scaffold5712-snap-gene-1.41, maker-scaffold2388-augustus-gene-0.4, maker-scaffold1894-augustus-gene-1.38, maker-scaffold3921-snap-gene-0.26, maker-scaffold2615-snap-gene-1.38, maker-scaffold6285-snap-gene-0.36, maker-scaffold3522-augustus-gene-0.24, maker-scaffold1504-augustus-gene-0.27, maker-scaffold3266-augustus-gene-1.27, snap_masked-scaffold3322-abinit-gene-1.5, snap_masked-scaffold6047-abinit-gene-0.10, maker-scaffold3958-augustus-gene-1.32, maker-scaffold5528-snap-gene-0.16, maker-scaffold3435-snap-gene-1.43, maker-scaffold125-augustus-gene-0.5, maker-scaffold4570-snap-gene-0.35, maker-scaffold210-snap-gene-1.19, maker-scaffold3009-augustus-gene-0.29, maker-scaffold4689-augustus-gene-0.14, maker-scaffold3795-augustus-gene-1.59, maker-scaffold8404-snap-gene-0.43, maker-scaffold3091-snap-gene-2.42, maker-scaffold8353-augustus-gene-0.32, maker-scaffold1028-augustus-gene-2.36,
maker-scaffold3423-snap-gene-0.45, maker-scaffold4472-snap-gene-0.36, augustus_masked-scaffold2703-abinit-gene-1.3, snap_masked-scaffold3122-abinit-gene-0.5, maker-scaffold1501-snap-gene-0.13, maker-scaffold4780-augustus-gene-0.15, maker-scaffold263-augustus-gene-1.34, maker-scaffold4349-snap-gene-0.42, maker-scaffold1523-augustus-gene-3.45, maker-scaffold4992-snap-gene-0.42, snap_masked-scaffold10390-abinit-gene-0.9, maker-scaffold101-snap-gene-1.38, maker-scaffold306-augustus-gene-1.44, maker-scaffold1429-snap-gene-0.31
